# Lysine biosynthesis - Serratia rhizosphaerae
KEGG pathway srhz00300
Organism: Serratia rhizosphaerae (Prokaryotes > Bacteria > Enterobacteria > Serratia)
The steps and any description are KEGG's general ones. This genome's genes are matched to them by orthology.
Class: Metabolism > Amino acid metabolism

## Lysine biosynthesis, succinyl-DAP pathway, aspartate => lysine (module M00016, complete in this genome)
Step 1: L-Aspartate => 4-Phospho-L-aspartate. ATP + L-Aspartate <=> ADP + 4-Phospho-L-aspartate (R00480, EC 2.7.2.4). Catalysed by aspartate kinase: lysC (FO014_11970); bifunctional aspartokinase / homoserine dehydrogenase 1: thrA (FO014_06770); bifunctional aspartokinase / homoserine dehydrogenase 2: FO014_10765.
Step 2: 4-Phospho-L-aspartate => L-Aspartate 4-semialdehyde. L-Aspartate 4-semialdehyde + Orthophosphate + NADP+ <=> 4-Phospho-L-aspartate + NADPH + H+ (R02291, EC 1.2.1.11). Catalysed by aspartate-semialdehyde dehydrogenase: asd (FO014_11185).
Step 3: L-Aspartate 4-semialdehyde => (2S,4S)-4-Hydroxy-2,3,4,5-tetrahydrodipicolinate. L-Aspartate 4-semialdehyde + Pyruvate <=> (2S,4S)-4-Hydroxy-2,3,4,5-tetrahydrodipicolinate + H2O (R10147, EC 4.3.3.7). Catalysed by 4-hydroxy-tetrahydrodipicolinate synthase: FO014_03580, dapA (FO014_16905), dapA (FO014_23060).
Step 4: (2S,4S)-4-Hydroxy-2,3,4,5-tetrahydrodipicolinate => 2,3,4,5-Tetrahydrodipicolinate. 2,3,4,5-Tetrahydrodipicolinate + NAD+ + H2O <=> (2S,4S)-4-Hydroxy-2,3,4,5-tetrahydrodipicolinate + NADH + H+ (R04198, EC 1.17.1.8). Catalysed by 4-hydroxy-tetrahydrodipicolinate reductase: dapB (FO014_06655). Alternatively: 2,3,4,5-Tetrahydrodipicolinate + NADP+ + H2O <=> (2S,4S)-4-Hydroxy-2,3,4,5-tetrahydrodipicolinate + NADPH + H+ (R04199, EC 1.17.1.8). Catalysed by 4-hydroxy-tetrahydrodipicolinate reductase: dapB.
Step 5: 2,3,4,5-Tetrahydrodipicolinate => N-Succinyl-2-L-amino-6-oxoheptanedioate. Succinyl-CoA + 2,3,4,5-Tetrahydrodipicolinate + H2O <=> CoA + N-Succinyl-2-L-amino-6-oxoheptanedioate (R04365, EC 2.3.1.117). Catalysed by 2,3,4,5-tetrahydropyridine-2,6-dicarboxylate N-succinyltransferase: dapD (FO014_15675).
Step 6: N-Succinyl-2-L-amino-6-oxoheptanedioate <=> N-Succinyl-LL-2,6-diaminoheptanedioate. N-Succinyl-LL-2,6-diaminoheptanedioate + 2-Oxoglutarate <=> N-Succinyl-2-L-amino-6-oxoheptanedioate + L-Glutamate (R04475, EC 2.6.1.17). Catalysed by acetylornithine/N-succinyldiaminopimelate aminotransferase: FO014_11485.
Step 7: N-Succinyl-LL-2,6-diaminoheptanedioate => LL-2,6-Diaminoheptanedioate. N-Succinyl-LL-2,6-diaminoheptanedioate + H2O <=> Succinate + LL-2,6-Diaminoheptanedioate (R02734, EC 3.5.1.18). Catalysed by succinyl-diaminopimelate desuccinylase: dapE (FO014_16940).
Step 8: LL-2,6-Diaminoheptanedioate <=> meso-2,6-Diaminoheptanedioate (R02735, EC 5.1.1.7). Catalysed by diaminopimelate epimerase: dapF (FO014_09170).
Step 9: meso-2,6-Diaminoheptanedioate => L-Lysine. meso-2,6-Diaminoheptanedioate <=> L-Lysine + CO2 (R00451, EC 4.1.1.20). Catalysed by diaminopimelate decarboxylase: lysA (FO014_15425).

## Further reactions
- meso-2,6-Diaminoheptanedioate => UDP-N-acetylmuramoyl-L-alanyl-gamma-D-glutamyl-meso-2,6-diaminopimelate. ATP + UDP-N-acetylmuramoyl-L-alanyl-D-glutamate + meso-2,6-Diaminoheptanedioate <=> ADP + Orthophosphate + UDP-N-acetylmuramoyl-L-alanyl-gamma-D-glutamyl-meso-2,6-diaminopimelate (R02788, EC 6.3.2.13). Catalysed by UDP-N-acetylmuramoyl-L-alanyl-D-glutamate--2,6-diaminopimelate ligase: murE (FO014_06300).
- UDP-N-acetylmuramoyl-L-alanyl-gamma-D-glutamyl-meso-2,6-diaminopimelate => UDP-N-acetylmuramoyl-L-alanyl-D-glutamyl-6-carboxy-L-lysyl-D-alanyl-D-alanine. ATP + UDP-N-acetylmuramoyl-L-alanyl-gamma-D-glutamyl-meso-2,6-diaminopimelate + D-Alanyl-D-alanine <=> ADP + Orthophosphate + UDP-N-acetylmuramoyl-L-alanyl-D-glutamyl-6-carboxy-L-lysyl-D-alanyl-D-alanine (R04617, EC 6.3.2.10). Catalysed by UDP-N-acetylmuramoyl-tripeptide--D-alanyl-D-alanine ligase: murF (FO014_06295).
- L-Homoserine <=> L-Aspartate 4-semialdehyde. L-Homoserine + NAD+ <=> L-Aspartate 4-semialdehyde + NADH + H+ (R01773, EC 1.1.1.3). Catalysed by bifunctional aspartokinase / homoserine dehydrogenase 1: thrA; bifunctional aspartokinase / homoserine dehydrogenase 2: FO014_10765.
- L-Homoserine <=> L-Aspartate 4-semialdehyde. L-Homoserine + NADP+ <=> L-Aspartate 4-semialdehyde + NADPH + H+ (R01775, EC 1.1.1.3). Catalysed by bifunctional aspartokinase / homoserine dehydrogenase 1: thrA; bifunctional aspartokinase / homoserine dehydrogenase 2: FO014_10765.

## Compounds on the reference map, across all species
Acetyl-CoA; 2-Oxoglutarate; L-Lysine; L-Aspartate; L-Homoserine; 2-Oxoadipate; L-Aspartate 4-semialdehyde; N6-(L-1,3-Dicarboxypropyl)-L-lysine; LL-2,6-Diaminoheptanedioate; meso-2,6-Diaminoheptanedioate; L-2-Aminoadipate; (R)-2-Hydroxybutane-1,2,4-tricarboxylate; 4-Phospho-L-aspartate; L-2-Amino-6-oxoheptanedioate; 2,3,4,5-Tetrahydrodipicolinate; (Z)-But-1-ene-1,2,4-tricarboxylate; L-2-Aminoadipate 6-semialdehyde; N6-Acetyl-LL-2,6-diaminoheptanedioate; N-Succinyl-LL-2,6-diaminoheptanedioate; N-Succinyl-2-L-amino-6-oxoheptanedioate; UDP-N-acetylmuramoyl-L-alanyl-gamma-D-glutamyl-meso-2,6-diaminopimelate; UDP-N-acetylmuramoyl-L-alanyl-D-glutamyl-6-carboxy-L-lysyl-D-alanyl-D-alanine; alpha-Aminoadipoyl-S-acyl enzyme; N-Acetyl-L-2-amino-6-oxopimelate; L-2-Aminoadipate adenylate; Homoisocitrate; L-Pyrrolysine; LysW-gamma-L-alpha-aminoadipate; LysW-gamma-L-alpha-aminoadipyl 6-phosphate; LysW-gamma-L-alpha-aminoadipate 6-semialdehyde; LysW-gamma-L-lysine; (2S,4S)-4-Hydroxy-2,3,4,5-tetrahydrodipicolinate; (2R,3R)-3-Methylornithine; (2R,3R)-3-Methylornithinyl-N6-lysine; (2R,3R)-3-Methylglutamyl-5-semialdehyde-N6-lysine

## Modules complete in this genome
- Lysine biosynthesis, succinyl-DAP pathway, aspartate => lysine (M00016)

## Related pathways
- Glycolysis / Gluconeogenesis; Citrate cycle (TCA cycle); Alanine, aspartate and glutamate metabolism; Glycine, serine and threonine metabolism; Lysine degradation; Peptidoglycan biosynthesis; Pyruvate metabolism
